Proteasomal Pup-dependent pathway in Parafrankia irregularis

Class: Protein degradation. Proteins placed by automatic annotation (unreviewed entries).

Other members. Genes: prcB (Ga0074812_11871, A0A0S4QRC1), pafA (Ga0074812_11858, A0A0S4QT68), pup (Ga0074812_11872, A0A0S4QTY8), prcA (Ga0074812_11870, A0A0S4QV07)
